MapMan bin: Cellular respiration > oxidative phosphorylation > NADH dehydrogenase complex > non-core modules > alpha subcomplex > component NDUFA13
Species: Chara braunii
Database: MapMan bin assignment (PLAZA 5.0)
Identifier: 2.4.1.4.1.10
Parent bin: Cellular respiration > oxidative phosphorylation > NADH dehydrogenase complex > non-core modules > alpha subcomplex

Genes assigned to this bin (1):
- CBR_g9031
